DDAH1: predicted functional interactions
Reactome functional interaction network. Organism: Homo sapiens.

- DDAH1 has a predicted functional interaction (classifier score) with DDAH2 (0.97).